Organism: Homo sapiens

Predicted complexes listed under this subunit:
- [this subunit], ELOVL3 [hu.MAP3]

Subunit: KDELR1